MapMan bin: Cell cycle organisation > mitosis and meiosis > meiotic recombination > meiotic crossover > class II interference-insensitive crossover pathway > MUS81-dependent pathway > MUS81-EME1 Holliday junction cleavage heterodimer > component EME1
Species: Oryza sativa ssp. indica
Database: MapMan bin assignment (PLAZA 5.0)
Identifier: 13.3.5.5.2.1.1.2
Parent bin: Cell cycle organisation > mitosis and meiosis > meiotic recombination > meiotic crossover > class II interference-insensitive crossover pathway > MUS81-dependent pathway > MUS81-EME1 Holliday junction cleavage heterodimer

Genes assigned to this bin (1):
- OsR498G0409380900.01
